KBase model GCF_000193375.1: Pyruvate metabolism
Organism: Thermoproteus uzoniensis 768-20
8 reactions and 7 genes.
The model file names no subsystems; reactions are grouped by the subsystem or pathway that their identifiers have in BiGG, VMH, KEGG or MetaCyc, so a group may be only a fragment of its pathway.

1. acetyl-CoA:glyoxylate C-acetyltransferase (thioester-hydrolysing, carboxymethyl-forming), EC 2.3.3.9, 4.1.3.2
   H2O + Acetyl-CoA + Glyoxalate => CoA + H+ + L-Malate  (cytosol)
   Genes: TUZN_RS02440

2. (S)-Malate:NADP+ oxidoreductase(oxaloacetate-decarboxylating), EC 1.1.1.40
   NADP + L-Malate => NADPH + CO2 + Pyruvate  (cytosol)
   Genes: TUZN_RS09830

3. ATP:pyruvate,water phosphotransferase, EC 2.7.9.2
   H2O + ATP + Pyruvate => Phosphate + AMP + Phosphoenolpyruvate + 3 H+  (cytosol)
   Genes: ppsA

4. phosphate:oxaloacetate carboxy-lyase (adding phosphate;phosphoenolpyruvate-forming), EC 4.1.1.31
   Phosphate + Oxaloacetate + H+ <=> H2O + CO2 + Phosphoenolpyruvate  (cytosol)
   Genes: ppcA and ppcA

5. ATP:pyruvate,phosphate phosphotransferase, EC 2.7.9.1
   ATP + Phosphate + Pyruvate <=> PPi + AMP + Phosphoenolpyruvate + 2 H+  (cytosol)
   Genes: ppdK

6. Pyruvate Oxidase (2)
   H2O + 1.5 O2 + Phosphate + Pyruvate + H+ => CO2 + 2 H2O2 + Acetylphosphate  (cytosol)

7. Acetyl phosphate phosphohydrolase, EC 3.6.1.7
   H2O + Acetylphosphate => Phosphate + Acetate + H+  (cytosol)
   Genes: TUZN_RS05440 and TUZN_RS03595

8. (S)-Malate:(acceptor) oxidoreductase, EC 1.1.5.4
   FAD + H+ + L-Malate => Oxaloacetate + FADH2  (cytosol)